Organism: Malus domestica
Source: MapMan bin assignment (PLAZA 5.0)

De novo (9):
MD14G1023000, MD10G1229400, MD12G1036200, MD06G1040100, MD04G1246300, MD16G1269200, MD12G1263800, MD05G1248900, MD06G1040400

Salvage (2):
MD09G1144800, MD17G1131300

MapMan bin: Carbohydrate metabolism > nucleotide sugar biosynthesis > UDP-N-acetylglucosamine biosynthesis
Identifier: 3.13.9
Parent bin: Carbohydrate metabolism > nucleotide sugar biosynthesis
Child terms with annotated genes: Carbohydrate metabolism > nucleotide sugar biosynthesis > UDP-N-acetylglucosamine biosynthesis > de novo biosynthesis (9); Carbohydrate metabolism > nucleotide sugar biosynthesis > UDP-N-acetylglucosamine biosynthesis > salvage biosynthesis (2)
